Cell wall organisation > hemicellulose > xylan > modification and degradation
Oryza alta, MapMan bin assignment (PLAZA 5.0)

Identifier: 21.2.2.2
Parent bin: Cell wall organisation > hemicellulose > xylan
Child terms with annotated genes: Cell wall organisation > hemicellulose > xylan > modification and degradation > O-acetyltransferase (RWA) (6); Cell wall organisation > hemicellulose > xylan > modification and degradation > xylan O-acetyltransferase (XOAT) (26); Cell wall organisation > hemicellulose > xylan > modification and degradation > glucuronoxylan 4-O-methyltransferase (2); Cell wall organisation > hemicellulose > xylan > modification and degradation > endo-beta-1,4-xylanase (13)

Cell wall organisation > hemicellulose > xylan > modification and degradation > O-acetyltransferase (RWA) (6):
- GWHGAZTO003978
- GWHGAZTO036386
- GWHGAZTO073899
- GWHGAZTO085282
- GWHGAZTO056314
- GWHGAZTO023713

Cell wall organisation > hemicellulose > xylan > modification and degradation > xylan O-acetyltransferase (XOAT) (26):
- GWHGAZTO001931
- GWHGAZTO005785
- GWHGAZTO010081
- GWHGAZTO010098
- GWHGAZTO013285
- GWHGAZTO023500
- GWHGAZTO023505
- GWHGAZTO027324
- GWHGAZTO027332
- GWHGAZTO027334
- GWHGAZTO034321
- GWHGAZTO034340
- GWHGAZTO035310
- GWHGAZTO058120
- GWHGAZTO062319
- GWHGAZTO065296
- GWHGAZTO065314
- GWHGAZTO077207
- GWHGAZTO077209
- GWHGAZTO077210
- GWHGAZTO081346
- GWHGAZTO083234
- GWHGAZTO083250
- GWHGAZTO084230
- GWHGAZTO093187
- GWHGAZTO093561

Cell wall organisation > hemicellulose > xylan > modification and degradation > glucuronoxylan 4-O-methyltransferase (2):
GWHGAZTO065935, GWHGAZTO014274

Cell wall organisation > hemicellulose > xylan > modification and degradation > endo-beta-1,4-xylanase (13):
GWHGAZTO025943 GWHGAZTO034071 GWHGAZTO041354 GWHGAZTO041355 GWHGAZTO043669 GWHGAZTO053164 GWHGAZTO053165 GWHGAZTO075889 GWHGAZTO082843 GWHGAZTO082849 GWHGAZTO083001 GWHGAZTO091189 GWHGAZTO091209
